One subsystem of EMBL GEMs Loktanella cinnabarina LL 001, a genome-scale metabolic model of Loktanella cinnabarina LL 001: 3 reactions and 3 genes.
The model file names no subsystems; reactions are grouped by the subsystem or pathway that their identifiers have in BiGG, VMH, KEGG or MetaCyc, so a group may be only a fragment of its pathway.

- Choline + NAD+ => Betaine aldehyde + H+ + NADH in the cytosol. Choline dehydrogenase (EC 1.1.1.1), encoded by WP_021695381.1.
- D-Alanine + H2O + O2 => Hydrogen peroxide + Ammonium + Pyruvate in the cytosol. D amino acid oxidase (EC 1.4.3.3), encoded by WP_045320033.1.
- L-Alanine + Reduced glutathione => Cys-Gly + 5 L Glutamyl L alanine in the cytosol. G glutamyltransferase (EC 2.3.2.2), encoded by WP_021695740.1.

Subsystem: Other Amino Acid Metabolism